2-dehydro-3-deoxy-D-gluconate degradation in Proteus columbae

Class: Carbohydrate acid metabolism. Proteins placed by automatic annotation (unreviewed entries).

Sub-pathway: D-glyceraldehyde 3-phosphate and pyruvate from 2-dehydro-3-deoxy-D-gluconate
Step 2 of 2: 2-dehydro-3-deoxy-phosphogluconate aldolase (EC 4.1.2.14); 2-dehydro-3-deoxy-phosphogluconate/2-dehydro-3-deoxy-6-phosphogalactonate aldolase (EC 4.1.2.55). Genes: F1325_17305 (A0A6I7D8H1)
  2-dehydro-3-deoxy-6-phospho-D-gluconate = D-glyceraldehyde 3-phosphate + pyruvate [RHEA:17089]
